Spermidine biosynthesis in Paenibacillus paeoniae

Class: Amine and polyamine biosynthesis. Proteins placed by automatic annotation (unreviewed entries).

Sub-pathway: spermidine from putrescine
Step 1 of 1: spermidine synthase (EC 2.5.1.16). Genes: speE (DX130_18495, A0A371P754), speE (DX130_07260, A0A371PKU4)
  S-adenosyl 3-(methylsulfanyl)propylamine + putrescine = S-methyl-5'-thioadenosine + spermidine + H(+) [RHEA:12721]
